GMP biosynthesis in Romboutsia maritimum

Class: Purine metabolism. Proteins placed by automatic annotation (unreviewed entries).

Sub-pathway: GMP from XMP (L-Gln route)
Step 1 of 1: GMP synthase (glutamine-hydrolyzing) (EC 6.3.5.2). Genes: guaA (CHF27_009220, A0A371IRX1)
  XMP + L-glutamine + ATP + H2O = GMP + L-glutamate + AMP + diphosphate + 2 H(+) [RHEA:11680]
